# Tyrosine metabolism - Phocoena sinus (vaquita)
KEGG pathway psiu00350
Organism: Phocoena sinus (vaquita) (Eukaryotes > Animals > Mammals > Artiodactyla)
Projected from a reference pathway through KEGG orthologs, so not all of it need apply to this organism.
Class: Metabolism > Amino acid metabolism

## Tyrosine degradation, tyrosine => homogentisate (module M00044, complete in this genome)
1. L-Tyrosine => 3-(4-Hydroxyphenyl)pyruvate. L-Tyrosine + 2-Oxoglutarate <=> 3-(4-Hydroxyphenyl)pyruvate + L-Glutamate (R00734, EC 2.6.1.1, 2.6.1.5). Catalysed by tyrosine aminotransferase: TAT (116744268); aspartate aminotransferase, cytoplasmic: GOT1L1 (116746847), GOT1 (116741532); aspartate aminotransferase, mitochondrial: GOT2 (116744462). Alternatively: L-Tyrosine + H2O + Oxygen <=> 3-(4-Hydroxyphenyl)pyruvate + Ammonia + Hydrogen peroxide (R00729, EC 1.4.3.2). Catalysed by L-amino-acid oxidase: 116760484, IL4I1 (116744318).
2. 3-(4-Hydroxyphenyl)pyruvate => Homogentisate. 3-(4-Hydroxyphenyl)pyruvate + Oxygen <=> Homogentisate + CO2 (R02521, EC 1.13.11.27). Catalysed by 4-hydroxyphenylpyruvate dioxygenase: HPD (116764899).
3. Homogentisate => 4-Maleylacetoacetate. Homogentisate + Oxygen <=> 4-Maleylacetoacetate (R02519, EC 1.13.11.5). Catalysed by homogentisate 1,2-dioxygenase: HGD (116753096).
4. 4-Maleylacetoacetate <=> 4-Fumarylacetoacetate (R03181, EC 5.2.1.2). Catalysed by maleylacetoacetate isomerase: GSTZ1 (116749885).
5. 4-Fumarylacetoacetate => Acetoacetate + Fumarate. Acetoacetate + Fumarate <=> 4-Fumarylacetoacetate + H2O (R01364, EC 3.7.1.2). Catalysed by fumarylacetoacetase: FAH (116747836).

## Catecholamine biosynthesis, tyrosine => dopamine => noradrenaline => adrenaline (module M00042, complete in this genome)
1. L-Tyrosine => 3,4-Dihydroxy-L-phenylalanine. L-Tyrosine + Oxygen <=> 3,4-Dihydroxy-L-phenylalanine + H2O (R00731, EC 1.14.18.1). Catalysed by tyrosinase: TYR (116757930). Alternatively: Tetrahydrobiopterin + L-Tyrosine + Oxygen <=> 3,4-Dihydroxy-L-phenylalanine + Dihydrobiopterin + H2O (R01815, EC 1.14.16.2). Catalysed by tyrosine 3-monooxygenase: TH (116757983).
2. 3,4-Dihydroxy-L-phenylalanine => Dopamine. 3,4-Dihydroxy-L-phenylalanine <=> Dopamine + CO2 (R02080, EC 4.1.1.28). Catalysed by aromatic-L-amino-acid/L-tryptophan decarboxylase: DDC (116759301).
3. Dopamine => L-Noradrenaline. Dopamine + 2 Ascorbate + Oxygen <=> L-Noradrenaline + 2 Monodehydroascorbate + H2O (R02535, EC 1.14.17.1). Catalysed by dopamine beta-monooxygenase: DBH (116755116).
4. L-Noradrenaline => L-Adrenaline. S-Adenosyl-L-methionine + L-Noradrenaline <=> S-Adenosyl-L-homocysteine + L-Adrenaline (R02533, EC 2.1.1.28). Catalysed by phenylethanolamine N-methyltransferase: PNMT (116745885).

## Thyroid hormone biosynthesis, tyrosine => triiodothyronine/thyroxine (module M00043, complete in this genome)
1. L-Tyrosine => 3-Iodo-L-tyrosine. Hydroiodic acid + 3-Iodo-L-tyrosine <=> Iodine + L-Tyrosine (R03539, EC 1.11.1.8). Catalysed by thyroid peroxidase: TPO (116764397).
2. 3-Iodo-L-tyrosine => 3,5-Diiodo-L-tyrosine. Hydroiodic acid + 3,5-Diiodo-L-tyrosine <=> 3-Iodo-L-tyrosine + Iodine (R03973, EC 1.11.1.8). Catalysed by thyroid peroxidase: TPO.
3. 3,5-Diiodo-L-tyrosine => Triiodothyronine. 3-Iodo-L-tyrosine + 3,5-Diiodo-L-tyrosine + Hydrogen peroxide <=> Triiodothyronine + Dehydroalanine + 2 H2O (R03953, EC 1.11.1.8). Catalysed by thyroid peroxidase: TPO.
4. From the product of step 2: 3,5-Diiodo-L-tyrosine => Thyroxine. 2 3,5-Diiodo-L-tyrosine + Hydrogen peroxide <=> Thyroxine + Dehydroalanine + 2 H2O (R03208, EC 1.11.1.8). Catalysed by thyroid peroxidase: TPO.

## Further reactions
3,4-Dihydroxyphenylacetaldehyde => 3,4-Dihydroxyphenylacetate. 3,4-Dihydroxyphenylacetaldehyde + NAD+ + H2O <=> 3,4-Dihydroxyphenylacetate + NADH + H+ (R03300, EC 1.2.1.5). Catalysed by aldehyde dehydrogenase (NAD(P)+): ALDH3A1 (116746452), 116757350, ALDH3B1 (116758046).
3,4-Dihydroxyphenylacetate => Homovanillate. S-Adenosyl-L-methionine + 3,4-Dihydroxyphenylacetate <=> S-Adenosyl-L-homocysteine + Homovanillate (R03304, EC 2.1.1.6). Catalysed by catechol O-methyltransferase: 116757466, COMT (116765088).
3,4-Dihydroxyphenylacetaldehyde => 3,4-Dihydroxyphenylacetate. 3,4-Dihydroxyphenylacetaldehyde + NADP+ + H2O <=> 3,4-Dihydroxyphenylacetate + NADPH + H+ (R03302, EC 1.2.1.5). Catalysed by aldehyde dehydrogenase (NAD(P)+): ALDH3A1, 116757350, ALDH3B1.
L-Dopachrome <=> 5,6-Dihydroxyindole-2-carboxylate (R03673, EC 5.3.3.12). Catalysed by dopachrome tautomerase: DCT (116743104).
5,6-Dihydroxyindole-2-carboxylate => 5,6-Indolequinone-2-carboxylic acid. 2 5,6-Dihydroxyindole-2-carboxylate + Oxygen <=> 2 5,6-Indolequinone-2-carboxylic acid + 2 H2O (R08965, EC 1.14.18.-). Catalysed by tyrosinase-related protein 1: TYRP1 (116755808).
5,6-Dihydroxyindole => Indole-5,6-quinone. 2 5,6-Dihydroxyindole + Oxygen <=> 2 Indole-5,6-quinone + 2 H2O (R04884, EC 1.14.18.1). Catalysed by tyrosinase: TYR.
L-Tyrosine => Tyramine. L-Tyrosine <=> Tyramine + CO2 (R00736, EC 4.1.1.28). Catalysed by aromatic-L-amino-acid/L-tryptophan decarboxylase: DDC.
Tyramine => 4-Hydroxyphenylacetaldehyde. Tyramine + H2O + Oxygen <=> 4-Hydroxyphenylacetaldehyde + Ammonia + Hydrogen peroxide (R02382, EC 1.4.3.21, 1.4.3.4). Catalysed by monoamine oxidase: MAOB (116747675), MAOA (116747892); primary-amine oxidase: AOC3 (116745068), AOC2 (116745069).
4-Hydroxyphenylacetaldehyde <=> 4-Hydroxyphenylacetate. 4-Hydroxyphenylacetaldehyde + NAD+ + H2O <=> 4-Hydroxyphenylacetate + NADH + H+ (R02695, EC 1.2.1.5). Catalysed by aldehyde dehydrogenase (NAD(P)+): ALDH3A1, 116757350, ALDH3B1.
3-Fumarylpyruvate => Pyruvate + Fumarate. 3-Fumarylpyruvate + H2O <=> Fumarate + Pyruvate (R01085, EC 3.7.1.5). Catalysed by acylpyruvate hydrolase: FAHD1 (116739744).
Gentisate aldehyde => 2,5-Dihydroxybenzoate. 2,5-Dihydroxybenzoate + Hydrogen peroxide <=> Gentisate aldehyde + Oxygen + H2O (R02657, EC 1.2.3.1). Catalysed by aldehyde oxidase: 116757111.
4-Hydroxyphenylacetaldehyde <=> 4-Hydroxyphenylacetate. 4-Hydroxyphenylacetaldehyde + NADP+ + H2O <=> 4-Hydroxyphenylacetate + NADPH + H+ (R02697, EC 1.2.1.5). Catalysed by aldehyde dehydrogenase (NAD(P)+): ALDH3A1, 116757350, ALDH3B1.
L-Tyrosine => Dopaquinone. 3,4-Dihydroxy-L-phenylalanine + L-Tyrosine + Oxygen <=> Dopaquinone + 3,4-Dihydroxy-L-phenylalanine + H2O (R02078, EC 1.14.18.1). Catalysed by tyrosinase: TYR.
3-(4-Hydroxyphenyl)pyruvate <=> 2-Hydroxy-3-(4-hydroxyphenyl)propenoate (R03342, EC 5.3.2.1). Catalysed by phenylpyruvate tautomerase: MIF (116738986).
Dopamine => 3,4-Dihydroxyphenylacetaldehyde. Dopamine + H2O + Oxygen <=> 3,4-Dihydroxyphenylacetaldehyde + Ammonia + Hydrogen peroxide (R04300, EC 1.4.3.21, 1.4.3.4). Catalysed by monoamine oxidase: MAOB, MAOA; primary-amine oxidase: AOC3, AOC2.
Dopamine => 3-Methoxytyramine. S-Adenosyl-L-methionine + Dopamine <=> S-Adenosyl-L-homocysteine + 3-Methoxytyramine (R04301, EC 2.1.1.6). Catalysed by catechol O-methyltransferase: 116757466, COMT.
3-Methoxytyramine => 3-Methoxy-4-hydroxyphenylacetaldehyde. 3-Methoxytyramine + H2O + Oxygen <=> 3-Methoxy-4-hydroxyphenylacetaldehyde + Hydrogen peroxide + Ammonia (R04890, EC 1.4.3.4). Catalysed by monoamine oxidase: MAOB, MAOA.
3-Methoxy-4-hydroxyphenylacetaldehyde => Homovanillate. 3-Methoxy-4-hydroxyphenylacetaldehyde + NAD+ + H2O <=> Homovanillate + NADH + H+ (R04888, EC 1.2.1.5). Catalysed by aldehyde dehydrogenase (NAD(P)+): ALDH3A1, 116757350, ALDH3B1.
3-Methoxy-4-hydroxyphenylacetaldehyde => Homovanillate. 3-Methoxy-4-hydroxyphenylacetaldehyde + NADP+ + H2O <=> Homovanillate + NADPH + H+ (R04889, EC 1.2.1.5). Catalysed by aldehyde dehydrogenase (NAD(P)+): ALDH3A1, 116757350, ALDH3B1.
L-Noradrenaline => 3,4-Dihydroxymandelaldehyde. L-Noradrenaline + H2O + Oxygen <=> 3,4-Dihydroxymandelaldehyde + Ammonia + Hydrogen peroxide (R02532, EC 1.4.3.4). Catalysed by monoamine oxidase: MAOB, MAOA.
3,4-Dihydroxymandelaldehyde <=> 3,4-Dihydroxymandelate. 3,4-Dihydroxymandelaldehyde + NAD+ + H2O <=> 3,4-Dihydroxymandelate + NADH + H+ (R04882, EC 1.2.1.5). Catalysed by aldehyde dehydrogenase (NAD(P)+): ALDH3A1, 116757350, ALDH3B1.
3,4-Dihydroxymandelate <=> 3-Methoxy-4-hydroxymandelate. S-Adenosyl-L-methionine + 3,4-Dihydroxymandelate <=> S-Adenosyl-L-homocysteine + 3-Methoxy-4-hydroxymandelate (R04887, EC 2.1.1.6). Catalysed by catechol O-methyltransferase: 116757466, COMT.
3,4-Dihydroxymandelaldehyde <=> 3,4-Dihydroxymandelate. 3,4-Dihydroxymandelaldehyde + NADP+ + H2O <=> 3,4-Dihydroxymandelate + NADPH + H+ (R04883, EC 1.2.1.5). Catalysed by aldehyde dehydrogenase (NAD(P)+): ALDH3A1, 116757350, ALDH3B1.
L-Noradrenaline => L-Normetanephrine. S-Adenosyl-L-methionine + L-Noradrenaline <=> S-Adenosyl-L-homocysteine + L-Normetanephrine (R02534, EC 2.1.1.6). Catalysed by catechol O-methyltransferase: 116757466, COMT.
L-Normetanephrine => 3-Methoxy-4-hydroxyphenylglycolaldehyde. L-Normetanephrine + H2O + Oxygen <=> 3-Methoxy-4-hydroxyphenylglycolaldehyde + Ammonia + Hydrogen peroxide (R04893, EC 1.4.3.4). Catalysed by monoamine oxidase: MAOB, MAOA.
3-Methoxy-4-hydroxyphenylglycolaldehyde => 3-Methoxy-4-hydroxymandelate. 3-Methoxy-4-hydroxyphenylglycolaldehyde + NAD+ + H2O <=> 3-Methoxy-4-hydroxymandelate + NADH + H+ (R04891, EC 1.2.1.5). Catalysed by aldehyde dehydrogenase (NAD(P)+): ALDH3A1, 116757350, ALDH3B1.
3-Methoxy-4-hydroxyphenylglycolaldehyde => 3-Methoxy-4-hydroxymandelate. 3-Methoxy-4-hydroxyphenylglycolaldehyde + NADP+ + H2O <=> 3-Methoxy-4-hydroxymandelate + NADPH + H+ (R04892, EC 1.2.1.5). Catalysed by aldehyde dehydrogenase (NAD(P)+): ALDH3A1, 116757350, ALDH3B1.
L-Adrenaline => 3,4-Dihydroxymandelaldehyde. L-Adrenaline + H2O + Oxygen <=> 3,4-Dihydroxymandelaldehyde + Methylamine + Hydrogen peroxide (R02919, EC 1.4.3.4). Catalysed by monoamine oxidase: MAOB, MAOA.
L-Adrenaline => L-Metanephrine. S-Adenosyl-L-methionine + L-Adrenaline <=> S-Adenosyl-L-homocysteine + L-Metanephrine (R02920, EC 2.1.1.6). Catalysed by catechol O-methyltransferase: 116757466, COMT.
L-Metanephrine => 3-Methoxy-4-hydroxyphenylglycolaldehyde. L-Metanephrine + H2O + Oxygen <=> 3-Methoxy-4-hydroxyphenylglycolaldehyde + Hydrogen peroxide + Methylamine (R04894, EC 1.4.3.4). Catalysed by monoamine oxidase: MAOB, MAOA.
3,4-Dihydroxyphenylethyleneglycol <=> 3,4-Dihydroxymandelaldehyde. 3,4-Dihydroxyphenylethyleneglycol + NAD+ <=> 3,4-Dihydroxymandelaldehyde + NADH + H+ (R04880, EC 1.1.1.1). Catalysed by S-(hydroxymethyl)glutathione dehydrogenase / alcohol dehydrogenase: ADH5 (116754131), 116759242; alcohol dehydrogenase 1/7: 116754009, ADH1C (116754130); alcohol dehydrogenase 4: ADH4 (116754011).
3,4-Dihydroxyphenylethyleneglycol => 3-Methoxy-4-hydroxyphenylethyleneglycol. S-Adenosyl-L-methionine + 3,4-Dihydroxyphenylethyleneglycol <=> S-Adenosyl-L-homocysteine + 3-Methoxy-4-hydroxyphenylethyleneglycol (R04881, EC 2.1.1.6). Catalysed by catechol O-methyltransferase: 116757466, COMT.

## Compounds on the reference map, across all species
Pyruvate; Succinate; L-Tyrosine; Fumarate; Phenol; Acetoacetate; Succinate semialdehyde; 3,4-Dihydroxy-L-phenylalanine; Tyramine; Hydroquinone; Homogentisate; L-Noradrenaline; 2,5-Dihydroxybenzoate; 4-Hydroxyphenylacetate; L-Adrenaline; 4-Coumarate; Dopaquinone; 4-Maleylacetoacetate; 3,5-Diiodo-L-tyrosine; 4-Fumarylacetoacetate; 3,4-Dihydroxyphenylacetate; 3-(4-Hydroxyphenyl)pyruvate; Maleic acid; L-Dopachrome; Thyroxine; Rosmarinate; Maleylpyruvate; N-Methyltyramine; Triiodothyronine; 3-Fumarylpyruvate; 3-Iodo-L-tyrosine; 2-Oxohept-3-enedioate; 4-Chlorophenylacetate; Dopamine; 4-Hydroxyphenylacetaldehyde; (R)-3-(4-Hydroxyphenyl)lactate; 3,4-Dihydroxyphenylacetaldehyde; 3-(3,4-Dihydroxyphenyl)pyruvate; 5-Carboxy-2-oxohept-3-enedioate; 5,6-Dihydroxyindole-2-carboxylate; 5-Carboxymethyl-2-hydroxymuconate; 3-Amino-3-(4-hydroxyphenyl)propanoate; 2-Hydroxy-5-carboxymethylmuconate semialdehyde; 4-(L-Alanin-3-yl)-2-hydroxy-cis,cis-muconate 6-semialdehyde; 5-(L-Alanin-3-yl)-2-hydroxy-cis,cis-muconate 6-semialdehyde; 4-Hydroxyphenylacetyl-CoA; 2-Hydroxy-3-(4-hydroxyphenyl)propenoate; 3,4-Dihydroxyphenylethyleneglycol; 3,4-Dihydroxymandelaldehyde; 5,6-Dihydroxyindole; Indole-5,6-quinone; 3,4-Dihydroxymandelate; 3-Methoxy-4-hydroxyphenylacetaldehyde; Homovanillate; 3-Methoxy-4-hydroxyphenylglycolaldehyde; 3-Methoxy-4-hydroxymandelate; Gentisate aldehyde; 3-Methoxytyramine; L-Metanephrine; L-Normetanephrine; 3-Hydroxyphenylacetate; 3-Methoxy-4-hydroxyphenylethyleneglycol; 4-Hydroxyphenylacetylglutamic acid; p-Hydroxyphenylacetylglycine; 2-Hydroxyhepta-2,4-dienedioate; 2-Carboxy-2,3-dihydro-5,6-dihydroxyindole; 4-Hydroxyphenylethanol; Salidroside; Stizolobate; Stizolobinate; Hordenine; 2,4-Dihydroxyhept-2-enedioate; 3,4-Dihydroxyphenylpropanoate; Cysteinyldopa; Phaeomelanin; Eumelanin; 5,6-Indolequinone-2-carboxylic acid; (R)-3-(3,4-Dihydroxyphenyl)lactate

## Modules complete in this genome
Thyroid hormone biosynthesis, tyrosine => triiodothyronine/thyroxine (M00043)
Catecholamine biosynthesis, tyrosine => dopamine => noradrenaline => adrenaline (M00042)
Tyrosine degradation, tyrosine => homogentisate (M00044)

## Related pathways
Citrate cycle (TCA cycle); Phenylalanine metabolism; Phenylalanine, tyrosine and tryptophan biosynthesis; Pyruvate metabolism; Butanoate metabolism
